Pathway: Alanine, aspartate and glutamate metabolism - Xanthomonas medicagonis
KEGG pathway xmd00250
Organism: Xanthomonas medicagonis (Prokaryotes > Bacteria > other Gammaproteobacteria > Xanthomonas)
Genes are placed on KEGG's reference pathway by orthology. The organism may not use every step.
Only part of this genome's gene assignments is listed here.
Class: Metabolism > Amino acid metabolism

GABA (gamma-Aminobutyrate) shunt (module M00027, partly present):
1. L-Glutamate => 4-Aminobutanoate. Reaction R00261.
2. 4-Aminobutanoate <=> Succinate semialdehyde. 4-Aminobutanoate + 2-Oxoglutarate <=> Succinate semialdehyde + L-Glutamate (R01648, EC 2.6.1.19). Catalysed by 4-aminobutyrate aminotransferase / (S)-3-amino-2-methylpropionate transaminase / 5-aminovalerate transaminase: AB3X07_12940.
3. Succinate semialdehyde => Succinate. Succinate semialdehyde + NAD+ + H2O <=> Succinate + NADH + H+ (R00713, EC 1.2.1.16). Catalysed by succinate-semialdehyde dehydrogenase / glutarate-semialdehyde dehydrogenase: AB3X07_04105, AB3X07_14640. Alternatively: Succinate semialdehyde + NADP+ + H2O <=> Succinate + NADPH + H+ (R00714, EC 1.2.1.16, 1.2.1.79). Catalysed by succinate-semialdehyde dehydrogenase / glutarate-semialdehyde dehydrogenase: AB3X07_04105, AB3X07_14640.

Further reactions:
  L-Glutamate <=> Ammonia + 2-Oxoglutarate. L-Glutamate + NAD+ + H2O <=> 2-Oxoglutarate + Ammonia + NADH + H+ (R00243, EC 1.4.1.2). Catalysed by glutamate dehydrogenase: AB3X07_09575.
  L-Glutamate <=> Ammonia + 2-Oxoglutarate. L-Glutamate + NADP+ + H2O <=> 2-Oxoglutarate + Ammonia + NADPH + H+ (R00248, EC 1.4.1.13). Catalysed by glutamate synthase (NADPH) large chain: gltB (AB3X07_01090); glutamate synthase (NADPH) small chain: AB3X07_01085.
  L-Glutamine + 2-Oxoglutarate => L-Glutamate. 2 L-Glutamate + NADP+ <=> L-Glutamine + 2-Oxoglutarate + NADPH + H+ (R00114, EC 1.4.1.13). Catalysed by glutamate synthase (NADPH) large chain: gltB; glutamate synthase (NADPH) small chain: AB3X07_01085.
  L-Glutamate => L-Glutamine. ATP + L-Glutamate + Ammonia <=> ADP + Orthophosphate + L-Glutamine (R00253, EC 6.3.1.2). Catalysed by glutamine synthetase: glnA (AB3X07_01335), AB3X07_14700, AB3X07_14710.
  L-Glutamine => Ammonia + L-Glutamate. L-Glutamine + H2O <=> L-Glutamate + Ammonia (R00256, EC 6.3.5.5). Catalysed by carbamoyl-phosphate synthase large subunit: carB (AB3X07_12010); carbamoyl-phosphate synthase small subunit: carA (AB3X07_12020).
  L-Glutamine => Carbamoyl phosphate. 2 ATP + L-Glutamine + HCO3- + H2O <=> 2 ADP + Orthophosphate + L-Glutamate + Carbamoyl phosphate (R00575, EC 6.3.5.5). Catalysed by carbamoyl-phosphate synthase large subunit: carB; carbamoyl-phosphate synthase small subunit: carA.
  2-Oxoglutaramate => 2-Oxoglutarate. 2-Oxoglutaramate + H2O <=> 2-Oxoglutarate + Ammonia (R00269, EC 3.5.1.3). Catalysed by omega-amidase: AB3X07_13320.
  L-Glutamine => D-Glucosamine 6-phosphate. L-Glutamine + D-Fructose 6-phosphate <=> L-Glutamate + D-Glucosamine 6-phosphate (R00768, EC 2.6.1.16). Catalysed by glutamine---fructose-6-phosphate transaminase (isomerizing): AB3X07_04345, glmS (AB3X07_19565).
  L-Glutamine => 5-Phosphoribosylamine. 5-Phosphoribosylamine + Diphosphate + L-Glutamate <=> L-Glutamine + 5-Phospho-alpha-D-ribose 1-diphosphate + H2O (R01072, EC 2.4.2.14). Catalysed by amidophosphoribosyltransferase: purF (AB3X07_17505).
  (S)-1-Pyrroline-5-carboxylate <=> L-Glutamate. (S)-1-Pyrroline-5-carboxylate + NAD+ + 2 H2O <=> L-Glutamate + NADH + H+ (R00707, EC 1.2.1.88). Catalysed by RHH-type transcriptional regulator, proline utilization regulon repressor / proline dehydrogenase / delta 1-pyrroline-5-carboxylate dehydrogenase: putA (AB3X07_02790).
  (S)-1-Pyrroline-5-carboxylate <=> L-Glutamate. (S)-1-Pyrroline-5-carboxylate + NADP+ + 2 H2O <=> L-Glutamate + NADPH + H+ (R00708, EC 1.2.1.88). Catalysed by RHH-type transcriptional regulator, proline utilization regulon repressor / proline dehydrogenase / delta 1-pyrroline-5-carboxylate dehydrogenase: putA.
  L-Alanine <=> Pyruvate. L-Alanine + 2-Oxoglutarate <=> Pyruvate + L-Glutamate (R00258, EC 2.6.1.2). Catalysed by alanine-synthesizing transaminase: AB3X07_04645.
  Pyruvate => L-Alanine. L-Alanine + NAD+ + H2O <=> Pyruvate + Ammonia + NADH + H+ (R00396, EC 1.4.1.1). Catalysed by alanine dehydrogenase: ald (AB3X07_09020).
  2-Oxosuccinamate => Oxaloacetate. 2-Oxosuccinamate + H2O <=> Oxaloacetate + Ammonia (R00348, EC 3.5.1.3). Catalysed by omega-amidase: AB3X07_13320.
  L-Asparagine => L-Aspartate. L-Asparagine + H2O <=> L-Aspartate + Ammonia (R00485, EC 3.5.1.1). Catalysed by L-asparaginase: AB3X07_18085; L-asparaginase / beta-aspartyl-peptidase: AB3X07_01625.
  L-Aspartate <=> L-Asparagine. ATP + L-Aspartate + L-Glutamine + H2O <=> AMP + Diphosphate + L-Asparagine + L-Glutamate (R00578, EC 6.3.5.4). Catalysed by asparagine synthase (glutamine-hydrolysing): AB3X07_07865, asnB (AB3X07_08635).
  L-Aspartate => N6-(1,2-Dicarboxyethyl)-AMP. GTP + IMP + L-Aspartate <=> GDP + Orthophosphate + N6-(1,2-Dicarboxyethyl)-AMP (R01135, EC 6.3.4.4). Catalysed by adenylosuccinate synthase: AB3X07_16775.
  N6-(1,2-Dicarboxyethyl)-AMP => Fumarate. N6-(1,2-Dicarboxyethyl)-AMP <=> Fumarate + AMP (R01083, EC 4.3.2.2). Catalysed by adenylosuccinate lyase: purB (AB3X07_09440).
  L-Aspartate => N-Carbamoyl-L-aspartate. Carbamoyl phosphate + L-Aspartate <=> Orthophosphate + N-Carbamoyl-L-aspartate (R01397, EC 2.1.3.2). Catalysed by aspartate carbamoyltransferase catalytic subunit: AB3X07_07405.
  L-Aspartate => N-(L-Arginino)succinate. ATP + L-Citrulline + L-Aspartate <=> AMP + Diphosphate + N-(L-Arginino)succinate (R01954, EC 6.3.4.5). Catalysed by argininosuccinate synthase: AB3X07_13505.
  N-(L-Arginino)succinate => Fumarate. N-(L-Arginino)succinate <=> Fumarate + L-Arginine (R01086, EC 4.3.2.1). Catalysed by argininosuccinate lyase: argH (AB3X07_13475).
